Organism: Magnolia biondii
Source: MapMan bin assignment (PLAZA 5.0)

Ring Complex (12):
MBI18_g11247_MAGBIO, MBI07_g09923_MAGBIO, MBI15_g47610_MAGBIO, MBI16_g06311_MAGBIO, MBI19_g17421_MAGBIO, MBI14_g06400_MAGBIO, MBI18_g33591_MAGBIO, MBI04_g44160_MAGBIO, MBI14_g32928_MAGBIO, MBI06_g32762_MAGBIO, MBI18_g24480_MAGBIO, MBI11_g07705_MAGBIO

Augmin Ring Complex recruiting complex (11):
MBI05_g12021_MAGBIO, MBI07_g00286_MAGBIO, MBI11_g11079_MAGBIO, MBI14_g11780_MAGBIO, MBI14_g19459_MAGBIO, MBI15_g08964_MAGBIO, MBI15_g27188_MAGBIO, MBI15_g40529_MAGBIO, MBI17_g07944_MAGBIO, MBI17_g08328_MAGBIO, MBI18_g30537_MAGBIO

CCT-interacting folding cofactor (1):
MBI02_g37834_MAGBIO

MapMan bin: Cytoskeleton organisation > microtubular network > microtubule Tubulin heterodimer formation
Identifier: 20.1.2
Parent bin: Cytoskeleton organisation > microtubular network
Child terms with annotated genes: Cytoskeleton organisation > microtubular network > microtubule Tubulin heterodimer formation > gamma-Tubulin Ring Complex (gamma-TuRC) (12); Cytoskeleton organisation > microtubular network > microtubule Tubulin heterodimer formation > Augmin gamma-Tubulin Ring Complex recruiting complex (11); Cytoskeleton organisation > microtubular network > microtubule Tubulin heterodimer formation > CCT-interacting tubulin folding cofactor (PLP3) (1)
